Tricarboxylic acid cycle in Lihuaxuella thermophila

Class: Carbohydrate metabolism. Proteins placed by automatic annotation (unreviewed entries).

Sub-pathway: isocitrate from oxaloacetate
Step 1 of 2: citrate synthase (unknown stereospecificity) (EC 2.3.3.16); citrate (Si)-synthase (EC 2.3.3.1). Genes: SAMN05444955_101193 (A0A1H8AMD2), SAMN05444955_10459 (A0A1H8CT14)
  oxaloacetate + acetyl-CoA + H2O = citrate + CoA + H(+) [RHEA:16845]
Step 2 of 2: aconitate hydratase (EC 4.2.1.3). Genes: SAMN05444955_10331 (A0A1H8C2L7)
  citrate = D-threo-isocitrate [RHEA:10336]

Sub-pathway: succinate from succinyl-CoA (ligase route)
Step 1 of 1: succinate--CoA ligase (ADP-forming) (EC 6.2.1.5); succinate--CoA ligase (GDP-forming) (EC 6.2.1.4). Genes: sucD (SAMN05444955_12426, A0A1H8JEP9), sucC (SAMN05444955_12427, A0A1H8JER8)
  succinate + ATP + CoA = succinyl-CoA + ADP + phosphate [RHEA:17661]
  GTP + succinate + CoA = succinyl-CoA + GDP + phosphate [RHEA:22120]
